MapMan bin: RNA biosynthesis > DNA-dependent RNA polymerase (Pol) complexes > Pol IV catalytic components > subunit 1
Species: Oropetium thomaeum
Database: MapMan bin assignment (PLAZA 5.0)
Identifier: 15.1.4.1
Parent bin: RNA biosynthesis > DNA-dependent RNA polymerase (Pol) complexes > Pol IV catalytic components

Genes assigned to this bin (1):
- Ot_Chr6_g01434
